# Phenylalanine metabolism - Meleagris gallopavo (turkey)
KEGG pathway mgp00360
Organism: Meleagris gallopavo (turkey) (Eukaryotes > Animals > Birds > Galliformes)
Genes are placed on KEGG's reference pathway by orthology. The organism may not use every step.
Class: Metabolism > Amino acid metabolism

Reactions
  Phenylpyruvate <=> L-Phenylalanine. L-Phenylalanine + 2-Oxoglutarate <=> Phenylpyruvate + L-Glutamate (R00694, EC 2.6.1.1, 2.6.1.5). Catalysed by tyrosine aminotransferase: TAT (100549583); aspartate aminotransferase, cytoplasmic: GOT1 (100546713); aspartate aminotransferase, mitochondrial: GOT2 (100547588).
  Phenylpyruvate => 2-Hydroxyphenylacetate. Phenylpyruvate + Oxygen <=> 2-Hydroxyphenylacetate + CO2 (R01372, EC 1.13.11.27). Catalysed by 4-hydroxyphenylpyruvate dioxygenase: HPD (100544827).
  Phenylacetaldehyde <=> Phenylacetic acid. Phenylacetaldehyde + NAD+ + H2O <=> Phenylacetic acid + NADH + H+ (R02536, EC 1.2.1.5). Catalysed by aldehyde dehydrogenase (NAD(P)+): 100548954, 100548799, 100549110.
  Phenylacetaldehyde <=> Phenylacetic acid. Phenylacetaldehyde + NADP+ + H2O <=> Phenylacetic acid + NADPH + H+ (R02537, EC 1.2.1.5). Catalysed by aldehyde dehydrogenase (NAD(P)+): 100548954, 100548799, 100549110.
  Phenylpyruvate <=> 2-Hydroxy-3-phenylpropenoate (R01378, EC 5.3.2.1). Catalysed by phenylpyruvate tautomerase: MIF (100551273).
  L-Phenylalanine => Phenylpyruvate. L-Phenylalanine + H2O + Oxygen <=> Phenylpyruvate + Ammonia + Hydrogen peroxide (R00689, EC 1.4.3.2). Catalysed by L-amino-acid oxidase: IL4I1 (100540143).
  L-Phenylalanine => Phenethylamine. L-Phenylalanine <=> Phenethylamine + CO2 (R00699, EC 4.1.1.28). Catalysed by aromatic-L-amino-acid/L-tryptophan decarboxylase: DDC (100542576).
  Phenethylamine <=> Phenylacetaldehyde. Phenethylamine + Oxygen + H2O <=> Phenylacetaldehyde + Ammonia + Hydrogen peroxide (R02613, EC 1.4.3.21, 1.4.3.4). Catalysed by monoamine oxidase: 100540365, 100540209; primary-amine oxidase: LOC100548064 (100548064).
  L-Phenylalanine => L-Tyrosine. Tetrahydrobiopterin + L-Phenylalanine + Oxygen <=> Dihydrobiopterin + L-Tyrosine + H2O (R01795, EC 1.14.16.1). Catalysed by phenylalanine-4-hydroxylase: PAH (100543812).

Compounds on the reference map, across all species
Pyruvate; Acetyl-CoA; Succinate; L-Phenylalanine; L-Tyrosine; Acetaldehyde; Succinyl-CoA; Fumarate; Phenylpyruvate; trans-Cinnamate; Benzoyl-CoA; Phenylacetyl-CoA; 2-Hydroxy-2,4-pentadienoate; Phenylacetaldehyde; 4-Hydroxyphenylacetate; 3-(2-Hydroxyphenyl)propanoate; trans-2-Hydroxycinnamate; alpha-Oxo-benzeneacetic acid; 3-Oxoadipyl-CoA; D-Phenylalanine; 2-Phenylacetamide; 2-Hydroxy-3-phenylpropenoate; N-Acetyl-L-phenylalanine; 4-Hydroxy-2-oxopentanoate; 3-(2,3-Dihydroxyphenyl)propanoate; Phenylacetylglutamine; 2-Hydroxy-6-oxonona-2,4-diene-1,9-dioate; Phenethylamine; 3-Hydroxyphenylacetate; Phenylacetylglycine; Phenyllactate; Phenylpropanoate; 2-Hydroxyphenylacetate; Phenylethyl alcohol; 2,6-Dihydroxyphenylacetate; Phenylacetic acid; 3-(3-Hydroxyphenyl)propanoic acid; cis-3-(Carboxy-ethyl)-3,5-cyclo-hexadiene-1,2-diol; trans-3-Hydroxycinnamate; cis-3-(3-Carboxyethenyl)-3,5-cyclohexadiene-1,2-diol; trans-2,3-Dihydroxycinnamate; 2-Hydroxy-6-ketononatrienedioate; 5-Carboxy-2-pentenoyl-CoA; (3S)-3-Hydroxyadipyl-CoA; Phenylglyoxylyl-CoA; 3-Oxo-5,6-dehydrosuberyl-CoA; 3-Oxo-5,6-dehydrosuberyl-CoA semialdehyde; 2-Oxepin-2(3H)-ylideneacetyl-CoA; 2-(1,2-Epoxy-1,2-dihydrophenyl)acetyl-CoA

Related pathways
  Glycolysis / Gluconeogenesis; Citrate cycle (TCA cycle); Tyrosine metabolism; Phenylalanine, tyrosine and tryptophan biosynthesis
